A6HL40
Organism: Rattus norvegicus (translated from human by orthology)
Evidence: text mining, prediction, high-throughput screens or automatic expansion of pathway diagrams; not curated as such by hand
Identifier: A6HL40

Text-mined or predicted regulation:
1. Signalling regulators without a cited paper, each acts on A6HL40: Src [Li2012]
2. Cebpb (CCAAT/enhancer-binding protein beta) induces transcription of A6HL40 [ExTRI, GEREDB; PMID 14576184, 18195020, 19423709, 21292824]
3. Sp1 (Transcription factor Sp1) induces transcription of A6HL40 [ExTRI, ReMap, DoRothEA confidence D; PMID 15554904, 17636039, 18571793, 22311708]
4. Spi1 induces transcription of A6HL40 [ARACNe-GTEx, ExTRI, PAZAR, DoRothEA confidence D; PMID 11682619, 18489773, 22943202]
5. A0A0G2JSI8 induces transcription of A6HL40 [GEREDB; PMID 18703637]
6. A6HIJ2 induces transcription of A6HL40 [ExTRI; PMID 21518797]
7. A6IS54 induces transcription of A6HL40 [ExTRI; PMID 23026491]
8. A6JNM5 induces transcription of A6HL40 [ExTRI; PMID 15554904]
9. Apex1 (DNA repair nuclease/redox regulator APEX1) induces transcription of A6HL40 [ExTRI; PMID 20032196]
10. Atf2 (Cyclic AMP-dependent transcription factor ATF-2) induces transcription of A6HL40 [GEREDB; PMID 19422799]
11. Gfi1 induces transcription of A6HL40 [ExTRI; PMID 17375192]
12. Hnf1b (Hepatocyte nuclear factor 1-beta) induces transcription of A6HL40 [ExTRI; PMID 18077349]
13. Hsf1 induces transcription of A6HL40 [ExTRI; PMID 16706108]
14. Plagl1 induces transcription of A6HL40 [ExTRI; PMID 23630160]
15. Ssrp1 (FACT complex subunit SSRP1) induces transcription of A6HL40 [ExTRI; PMID 12783879]
16. Zfp42 induces transcription of A6HL40 [ExTRI; PMID 18237746]
17. Zfp42 induces transcription of A6HL40 [ExTRI; PMID 18237746]
18. Transcription factors without a cited paper, each regulates transcription of A6HL40: A0A0A0MY02, Foxp2, Maz, Smad4 [ReMap, DoRothEA confidence D]; A0A8I5ZMQ8 [HOCOMOCO, JASPAR, PAZAR, DoRothEA confidence C]; Egr1 [ARACNe-GTEx, PAZAR, DoRothEA confidence D]; Ets1, Foxa1, Foxp1, Gata3, Hnf4a, Mitf, Prdm14, Tfap2c, Zfp263 [PAZAR, DoRothEA confidence D]